NAD(+) biosynthesis in Chryseobacterium carnipullorum

Class: Cofactor biosynthesis. Proteins placed by automatic annotation (unreviewed entries).

Sub-pathway: iminoaspartate from L-aspartate (oxidase route)
Step 1 of 1: L-aspartate oxidase (EC 1.4.3.16). Genes: nadB (EG346_04750, A0A1M7CHP8)
  L-aspartate + O2 = iminosuccinate + H2O2 [RHEA:25876]

Sub-pathway: nicotinate D-ribonucleotide from nicotinate
Step 1 of 1: nicotinate phosphoribosyltransferase (EC 6.3.4.21). Genes: pncB (EG346_04005, A0A1M7C2J3)
  5-phospho-alpha-D-ribose 1-diphosphate + nicotinate + ATP + H2O = nicotinate beta-D-ribonucleotide + ADP + phosphate + diphosphate [RHEA:36163]

Sub-pathway: deamido-NAD(+) from nicotinate D-ribonucleotide
Step 1 of 1: nicotinate-nucleotide adenylyltransferase (EC 2.7.7.18). Genes: nadD (EG346_03635, A0A376EHS0)
  nicotinate beta-D-ribonucleotide + ATP + H(+) = deamido-NAD(+) + diphosphate [RHEA:22860]

Sub-pathway: NAD(+) from deamido-NAD(+) (ammonia route)
Step 1 of 1: NAD(+) synthase (EC 6.3.1.5). Genes: nadE (EG346_12535, A0A1M7MYY8)
  deamido-NAD(+) + NH4(+) + ATP = AMP + diphosphate + NAD(+) + H(+) [RHEA:21188]

Sub-pathway: quinolinate from iminoaspartate
Step 1 of 1: quinolinate synthase (EC 2.5.1.72). Genes: nadA (EG346_10695, A0A3G6M6Y9)
  iminosuccinate + dihydroxyacetone phosphate = quinolinate + phosphate + 2 H2O + H(+) [RHEA:25888]

Not placed at a step:
Other members. Genes: nadC (EG346_04760, A0A376ELK2)
